# Cytoskeleton in muscle cells - Balearica regulorum gibbericeps (East African grey crowned-crane)
KEGG pathway breg04820
Organism: Balearica regulorum gibbericeps (East African grey crowned-crane) (Eukaryotes > Animals > Birds > other Neoaves)
Projected from a reference pathway through KEGG orthologs, so not all of it need apply to this organism.
Only part of this genome's gene assignments is listed here.
Class: Cellular Processes > Cell motility

Genes:
* AMPD3 (104629119): AMP deaminase 3 [K01490; EC 3.5.4.6]
* AMPD1 (104635013): AMP deaminase 1 isoform X1 [K01490; EC 3.5.4.6]
* AMPD2 (104635665): AMP deaminase 2 [K01490; EC 3.5.4.6]
* ATP1A1 (104643205): sodium/potassium-transporting ATPase subunit alpha-1 [K01539; EC 7.2.2.13]
* ATP1B3 (104631010): sodium/potassium-transporting ATPase subunit beta-3-like [K01540]
* ATP1B1 (104638671): sodium/potassium-transporting ATPase subunit beta-1 [K01540]
* ATP1B4 (104643265): LOW QUALITY PROTEIN: protein ATP1B4 [K01540]
* ENO2 (104630063): gamma-enolase isoform X1 [K01689; EC 4.2.1.11]
* ENO1 (104630394): alpha-enolase isoform X1 [K01689; EC 4.2.1.11]
* DAAM2 (104638992): dishevelled associated activator of morphogenesis [K04512]
* THBS3 (104639423): thrombospondin-3 [K04659]
* THBS2 (104640587): thrombospondin-2 [K04659]
* COMP (104641723): cartilage oligomeric matrix protein [K04659]
* DCN (104635398): decorin [K04660]
* LAMA1 (104639768): laminin, alpha 1/2 [K05637]
* ACTG1 (104630864): actin, cytoplasmic 1 [K05692]
* ACTB (104631241): LOW QUALITY PROTEIN: actin, cytoplasmic 1-like [K05692]
* 104632918: actin, cytoplasmic type 5 isoform X1 [K05692]
* VCL (104641498): vinculin [K05700]
* FN1 (104633398): fibronectin [K05717]
* ITGB1 (104634774): integrin beta-1 [K05719]
* MYL1 (104637125): myosin light chain 1 [K05738]
* 104631160: diaphanous 2 [K05741]
* TNNC1 (104632622): troponin C, slow skeletal and cardiac muscles [K05865]
* SPTAN1 (104633016): spectrin alpha chain, non-erythrocytic 1 isoform X1 [K06114]
* SPTBN4 (104631733): spectrin beta, non-erythrocytic 1/4/5 [K06115]
* SPTBN5 (104637890): spectrin beta, non-erythrocytic 1/4/5 [K06115]
* SPTBN1 (104640675): spectrin beta, non-erythrocytic 1/4/5 [K06115]
* COL1A2 (104633827): collagen type I alpha [K06236]
* COL4A6 (104632090): collagen type IV alpha [K06237]
* COL4A1 (104632597): collagen type IV alpha [K06237]
* COL4A5 (104635579): collagen type IV alpha [K06237]
* COL4A4 (104638621): collagen type IV alpha [K06237]
* COL4A2 (104639387): collagen type IV alpha [K06237]
* COL6A3 (104632509): collagen type VI alpha [K06238]
* 104635543: collagen type VI alpha [K06238]
* COL6A2 (104643832): collagen type VI alpha [K06238]
* AGRN (104642303): agrin [K06254]
* SDC1 (104631296): syndecan-1 [K06257]
* DAG1 (104629711): dystroglycan 1 [K06265]
* TLN2 (104643662): talin-2 [K06271]
* ZYX (104630045): zyxin [K06273]
* ITGA1 (104632677): integrin alpha-1 [K06480]
* ITGA2 (104629631): integrin alpha-2 [K06481]
* ITGA4 (104638423): integrin alpha-4 [K06483]
* ITGA6 (104637631): integrin alpha-6 [K06485]
* ITGAV (104637064): integrin alpha-V [K06487]
* ITGB3 (104636756): integrin beta-3 [K06493]
* ITGB4 (104629719): LOW QUALITY PROTEIN: integrin beta-4 [K06525]
* ITGA8 (104643187): integrin alpha-8 [K06584]
* ITGA11 (104641270): integrin alpha 11 [K06587]
* ITGB6 (104634286): integrin beta-6 [K06589]
* ITGB8 (104641989): integrin beta-8 isoform X1 [K06591]
* VCAN (104638871): versican core protein [K06793]
* FBN1 (104637964): fibrillin 1 [K06825]
* NID1 (104629801): nidogen (entactin) [K06826]
* DSG2 (104640005): desmoglein 2 [K07597]
* 104644058: desmocollin 2 [K07601]
* VIM (104642786): vimentin [K07606]
* 104630540: lamin B [K07611]
* LMNB2 (104633737): lamin-B2 [K07611]
* LMNB1 (104636644): lamin B [K07611]
* COL9A1 (104643018): collagen type IX alpha [K08131]
* COL9A3 (104643536): collagen type IX alpha [K08131]
* CAPN3 (104638113): calpain-3 isoform X1 [K08573; EC 3.4.22.54]
* ANK3 (104641748): ankyrin-3 [K09259]
* TPM3 (104642274): tropomyosin 3 [K09290]
* CSRP2 (104632052): cysteine and glycine-rich protein [K09377]
* CSRP1 (104633644): cysteine and glycine-rich protein [K09377]
* CSRP3 (104639250): cysteine and glycine-rich protein [K09377]
* MYL2 (104638679): myosin regulatory light chain 2, ventricular/cardiac muscle isoform [K10351]
* MYH11 (104637233): myosin-11 isoform X1 [K10352]
* MYH9 (104639335): myosin-9 [K10352]
* MYH10 (104640028): myosin heavy chain 9/10/11/14 [K10352]
* ACTA1 (104630651): actin, alpha skeletal muscle [K10354]
* CAPZA1 (104630953): F-actin-capping protein subunit alpha-1 [K10364]
* CAPZA2 (104633225): F-actin-capping protein subunit alpha-2 [K10364]
* CAPZA3 (104633786): F-actin-capping protein subunit alpha-2-like [K10364]
* CAPZB (104633716): F-actin-capping protein subunit beta [K10365]
* TMOD3 (104632349): tropomodulin [K10370]
* TMOD1 (104635607): tropomodulin [K10370]
* TMOD2 (104639094): tropomodulin [K10370]
* TNNI1 (104638106): troponin I, slow skeletal muscle [K10371]
* TPM1 (104635988): tropomyosin 1 [K10373]
* TPM2 (104642966): tropomyosin 2 [K10374]
* TPM4 (104641641): tropomyosin 4 [K10375]
* DSP (104642123): desmoplakin [K10381]
* TRIM55 (104639659): tripartite motif-containing protein 55 [K10654]
* TRIM63 (104641896): LOW QUALITY PROTEIN: E3 ubiquitin-protein ligase TRIM63-like [K10655; EC 2.3.2.27]
* TNNI2 (104642333): troponin I, fast skeletal muscle [K12043]
* TNNT2 (104638107): troponin T, cardiac muscle [K12045]
* TNNT3 (104631534): troponin T, fast skeletal muscle [K12046]
* ACTC1 (104630991): actin, alpha cardiac muscle [K12314]
* 104639115: actin, alpha cardiac muscle [K12314]
* MYBPC1 (104642761): myosin-binding protein C, slow-type [K12557]
* SGCD (104642536): delta-sarcoglycan [K12563]
* SGCB (104630586): beta-sarcoglycan [K12566]
* TTN (104642875): titin [K12567; EC 2.7.11.1]
* MYBPC3 (104633810): myosin-binding protein C, cardiac-type [K12568]
* LMNA (104631913): lamin [K12641]
* PKP2 (104632196): plakophilin 2 [K12642]
* MYL3 (104642438): myosin light chain 3 [K12749]
* MYL4 (104640616): myosin light chain 4 [K12750]
* MYL9 (104638047): myosin regulatory light chain 9 [K12755]
* FHL1 (104643613): four and a half LIM domains protein 1 [K14365]
* FHL2 (104635175): four and a half LIM domains protein 2 [K14380]
* SDC2 (104640540): syndecan-2 [K16336]
* SDC3 (104644188): syndecan 3 [K16337]
* SDC4 (104631192): syndecan 4 [K16338]
* THBS1 (104638462): thrombospondin-1 [K16857]
* FBLN2 (104636191): fibulin 1/2 [K17307]
* FBLN1 (104641750): fibulin 1/2 [K17307]
* OBSCN (104636377): obscurin [K17531; EC 2.7.11.1]
* SYNE1 (104636485): nesprin-1 [K19326]
* SYNE2 (104634824): nesprin-2 [K19346]
* SYNE2 (104635114): nesprin-2 [K19346]
* SUN1 (104629726): SUN domain-containing protein 1/2 [K19347]
* SUN2 (104632727): SUN domain-containing protein 1/2 [K19347]
* LBR (104629188): lamin-B receptor [K19532; EC 1.3.1.70]
* COL3A1 (104634253): collagen type III alpha [K19720]
* COL5A2 (104634252): collagen type V/XI/XXIV/XXVII, alpha [K19721]
* COL5A1 (104635427): collagen type V/XI/XXIV/XXVII, alpha [K19721]
* COL24A1 (104636642): collagen type V/XI/XXIV/XXVII, alpha [K19721]
* COL27A1 (104637180): collagen type V/XI/XXIV/XXVII, alpha [K19721]
* PDLIM7 (104633973): PDZ and LIM domain protein 5/6/7 [K19867]
* LDB3 (104635968): PDZ and LIM domain protein 5/6/7 [K19867]
* 104635969: PDZ and LIM domain protein 5/6/7 [K19867]
* PDLIM5 (104638889): PDZ and LIM domain protein 5/6/7 [K19867]
* MYOT (104636580): myotilin isoform X1 [K19875]
* 104638160: alpha-actinin-2 [K21073]
* ANKRD1 (104638096): ankyrin repeat domain-containing protein 1 [K21433]
* SYNE3 (104636794): nesprin-3 [K21761]
* 104634511: myopalladin [K22028]
* LMOD2 (104635219): leiomodin [K22030]
* LMOD1 (104640819): leiomodin [K22030]
* LMOD3 (104644046): leiomodin [K22030]
* SSPN (104639987): sarcospan [K22194]
* FBN3 (104632407): fibrillin 2/3 [K23342]
* PDLIM4 (104633860): PDZ and LIM domain protein 1/2/3/4 [K23353]
* PDLIM3 (104635838): PDZ and LIM domain protein 1/2/3/4 [K23353]
* PDLIM1 (104643656): PDZ and LIM domain protein 1/2/3/4 [K23353]
* FMNL2 (104637188): formic-like protein [K23957]
* 104637566: inverted formin-2 [K23958]
* SNTB1 (104636852): beta-syntrophin [K24064]
* SYNPO2 (104638578): synaptopodin-2 [K24066]
* 104629343: myosin heavy chain 1/2/3/4/8/13/7B/15 [K24220]
* MYH7B (104633147): myosin heavy chain 1/2/3/4/8/13/7B/15 [K24220]
* MYH15 (104633740): myosin heavy chain 1/2/3/4/8/13/7B/15 [K24220]
* FHL3 (104635415): four and a half LIM domains protein 3 [K24414]
* NRAP (104629141): nebulin-related-anchoring protein [K24421]
* MYBPH (104635054): myosin-binding protein H [K24494]
* MYOM3 (104634435): myomesin [K24495]
* MYOM2 (104634513): myomesin [K24495]
* MYOM1 (104639470): myomesin [K24495]
* NEBL (104643124): nebulette [K25865]
* DTNA (104635163): dystrobrevin alpha [K26998]
* SGCE (104642374): epsilon-sarcoglycan [K27061]
* XIRP1 (104632754): xin actin-binding repeat-containing protein [K27381]
* TMEM43 (104641194): transmembrane protein 43 [K27488]
